Organism: Candidatus Xiphinematobacter, genome GCA_016766615.1 (Verrucomicrobiota); 6 of 10 orthologous groups of one pathway present.

- PyrB, Asparta (COG0540; Hte carbamoyltransferase, catalytic subunit): JMM75_03420 (QQY07665.1, 327 aa)
- AllB, Dihydroorotase (COG0044; EC 3.5.2.3): JMM75_03415 (QQY08029.1, 405 aa)
- PyrD, Dihydroorotate dehydrogenase (COG0167; EC 1.3.5.2): JMM75_01105 (QQY07858.1, 365 aa)
- Adk, Adenylate kinase (COG0563; EC 2.7.4.3): JMM75_03395 (QQY08028.1, 204 aa)
- PyrH, Uridylate kinase (COG0528; EC 2.7.4.22): JMM75_03385 (QQY07660.1, 255 aa)
- Ndk, Nucleoside diphosphate kinase (COG0105; EC 2.7.4.6): JMM75_01695 (QQY07951.1, 147 aa)
Not found in this genome: PyrC (COG0418), PyrE (COG0461), PyrF (COG0284), PyrG (COG0504)

Pathway or system: Pyrimidine biosynthesis.
